XMP biosynthesis via salvage pathway in Duffyella gerundensis

Class: Purine metabolism. Proteins placed by automatic annotation (unreviewed entries).

Sub-pathway: XMP from xanthine
Step 1 of 1: xanthine phosphoribosyltransferase (EC 2.4.2.22); hypoxanthine phosphoribosyltransferase (EC 2.4.2.8). Genes: gpt (EM595_0882, A0A0U5KYN3)
  XMP + diphosphate = xanthine + 5-phospho-alpha-D-ribose 1-diphosphate [RHEA:10800]
  GMP + diphosphate = guanine + 5-phospho-alpha-D-ribose 1-diphosphate [RHEA:25424]
  IMP + diphosphate = hypoxanthine + 5-phospho-alpha-D-ribose 1-diphosphate [RHEA:17973]
